Gut microbiome atlas model msp_0231: Metabolism of xenobiotics by cytochrome P450
Organism: unclassified Erysipelotrichaceae (metagenomic species pangenome msp_0231)
19 reactions.
The model file names no subsystems; reactions are grouped by the subsystem or pathway that their identifiers have in BiGG, VMH, KEGG or MetaCyc, so a group may be only a fragment of its pathway.

1. 1,2-Dihydronaphthalene-1,2-diol dehydrogenase, EC 1.3.1.20
   NADP + 1,2-Dihydronaphthalene-1,2-diol -> NADPH + H+ + 1,2-Naphthalenediol  (cytosol)

2. 2,2-Dichloroacetaldehyde:glutathione R-transferase, EC 2.5.1.18
   S-(2,2-Dichloro-1-hydroxy)ethyl glutathione -> GSH + 2,2-Dichloroacetaldehyde  (cytosol)

3. RX:glutathione R-transferase, EC 2.5.1.18
   GSH + (1R,2S)-Naphthalene epoxide -> (1R)-Hydroxy-(2R)-glutathionyl-1,2-dihydronaphthalene  (cytosol)

4. RX:glutathione R-transferase, EC 2.5.1.18
   GSH + (1S,2R)-Naphthalene epoxide -> (1R)-Glutathionyl-(2R)-hydroxy-1,2-dihydronaphthalene  (cytosol)

5. RX:glutathione R-transferase, EC 2.5.1.18
   GSH + (1S,2R)-Naphthalene epoxide -> (1S)-Hydroxy-(2S)-glutathionyl-1,2-dihydronaphthalene  (cytosol)

6. 1-Nitronaphthalene-7,8-oxide:glutathione R-transferase, EC 2.5.1.18
   GSH + 1-Nitronaphthalene-7,8-oxide -> 1-Nitro-7-hydroxy-8-glutathionyl-7,8-dihydronaphthalene  (cytosol)

7. 1-Nitronaphthalene-7,8-oxide:glutathione R-transferase, EC 2.5.1.18
   GSH + 1-Nitronaphthalene-7,8-oxide -> 1-Nitro-7-glutathionyl-8-hydroxy-7,8-dihydronaphthalene  (cytosol)

8. 1-Nitronaphthalene-5,6-oxide:glutathione R-transferase, EC 2.5.1.18
   GSH + 1-Nitronaphthalene-5,6-oxide -> 1-Nitro-5-hydroxy-6-glutathionyl-5,6-dihydronaphthalene  (cytosol)

9. 1-Nitronaphthalene-5,6-oxide:glutathione R-transferase, EC 2.5.1.18
   GSH + 1-Nitronaphthalene-5,6-oxide -> 1-Nitro-5-glutathionyl-6-hydroxy-5,6-dihydronaphthalene  (cytosol)

10. Bromobenzene-3,4-oxide:glutathione R-transferase, EC 2.5.1.18
   GSH + Bromobenzene-3,4-oxide <-> 3,4-Dihydro-3-hydroxy-4-S-glutathionyl bromobenzene  (cytosol)

11. Bromobenzene-2,3-oxide:glutathione R-transferase, EC 2.5.1.18
   GSH + Bromobenzene-2,3-oxide <-> 2,3-Dihydro-2-S-glutathionyl-3-hydroxy bromobenzene  (cytosol)

12. Benzo[a]pyrene-4,5-oxide:glutathione R-transferase, EC 2.5.1.18
   GSH + Benzo[a]pyrene-4,5-oxide -> 4,5-Dihydro-4-hydroxy-5-S-glutathionyl-benzo[a]pyrene  (cytosol)

13. Benzo[a]pyrene-7,8-diol:glutathione R-transferase, EC 2.5.1.18
   GSH + Benzo[a]pyrene-7,8-diol <-> H2O + 7,8-Dihydro-7-hydroxy-8-S-glutathionyl-benzo[a]pyrene  (cytosol)

14. 1,1-Dichloroethylene epoxide:glutathione R-transferase, EC 2.5.1.18
   GSH + 2,2-Dichlorooxirane <-> H+ + Cl- + 2-(S-Glutathionyl)acetyl chloride  (cytosol)

15. Chloroacetyl chloride:glutathione R-transferase, EC 2.5.1.18
   GSH + Chloroacetyl chloride <-> H+ + Cl- + S-(2-Chloroacetyl)glutathione  (cytosol)

16. Trichloroethene:glutathione R-transferase, EC 2.5.1.18
   GSH + TCE <-> H+ + Cl- + DCVG  (cytosol)

17. 2-(S-Glutathionyl)acetyl chloride:glutathione R-transferase, EC 2.5.1.18
   GSH + 2-(S-Glutathionyl)acetyl chloride <-> H+ + Cl- + 2-(S-Glutathionyl)acetyl glutathione  (cytosol)

18. 1,2-Dibromoethane:glutathione R-transferase, EC 2.5.1.18
   GSH + 1,2-Dibromoethane <-> H+ + 2 HBr + Glutathione episulfonium ion  (cytosol)

19. 2-Bromoacetaldehyde:glutathione R-transferase, EC 2.5.1.18
   GSH + 2-Bromoacetaldehyde <-> H+ + HBr + S-(Formylmethyl)glutathione  (cytosol)